# Protein modification > phosphorylation > TKL protein kinase superfamily > protein kinase (LRR-XV)

Organism: Trifolium pratense
Source: MapMan bin assignment (PLAZA 5.0)

Genes assigned to this bin (7):
- TPR.G15422
- TPR.G24994
- TPR.G10012
- TPR.G31362
- TPR.G22873
- TPR.G10003
- TPR.G12381

Identifier: 18.4.1.15
Parent bin: Protein modification > phosphorylation > TKL protein kinase superfamily
